Glutamate metabolism in Alicyclobacillus acidoterrestris ATCC 49025
Subsystem of EMBL GEMs Alicyclobacillus acidoterrestris ATCC 49025, a genome-scale metabolic model of Alicyclobacillus acidoterrestris ATCC 49025. It holds 5 reactions and 7 genes.
The model file names no subsystems; reactions are grouped by the subsystem or pathway that their identifiers have in BiGG, VMH, KEGG or MetaCyc, so a group may be only a fragment of its pathway.

- ATP + L-Glutamate + Ammonium -> ADP + L-Glutamine + H+ + Phosphate in the cytosol. Glutamine synthetase (EC 6.3.1.2), encoded by WP_021295513.1 or WP_021297710.1.
- L-Glutamine + H2O -> L-Glutamate + Ammonium in the cytosol. Glutaminase (EC 6.3.5.5), encoded by WP_081654099.1.
- L-Glutamate + H+ -> 4-Aminobutanoate + CO2 in the cytosol. Glutamate Decarboxylase (EC 4.1.1.15), encoded by WP_021295893.1.
- L-Glutamate + H2O + Nicotinamide adenine dinucleotide -> 2-Oxoglutarate + H+ + Nicotinamide adenine dinucleotide - reduced + Ammonium in the cytosol. Glutamate dehydrogenase  NAD (EC 1.4.1.4), encoded by WP_021295801.1.
- 2-Oxoglutarate + L-Glutamine + H+ + Nicotinamide adenine dinucleotide phosphate - reduced -> 2 L-Glutamate + Nicotinamide adenine dinucleotide phosphate in the cytosol. Glutamate synthase (NADPH) (EC 1.4.1.13), encoded by WP_031218685.1 and WP_081654320.1.